S-adenosylmethioninamine biosynthesis in Thermoanaerobacter kivui

Class: Amine and polyamine biosynthesis. Proteins placed by automatic annotation (unreviewed entries).

Sub-pathway: S-adenosylmethioninamine from S-adenosyl-L-methionine
Step 1 of 1: adenosylmethionine decarboxylase (EC 4.1.1.50). Genes: speH (TKV_c12710, A0A097ARL3)
  S-adenosyl-L-methionine + H(+) = S-adenosyl 3-(methylsulfanyl)propylamine + CO2 [RHEA:15981]
